Isopentenyl diphosphate biosynthesis via DXP pathway in Lwoffella lincolnii

Class: Isoprenoid biosynthesis. Proteins placed by automatic annotation (unreviewed entries).

Sub-pathway: isopentenyl diphosphate from 1-deoxy-D-xylulose 5-phosphate
Step 1 of 6: 1-deoxy-D-xylulose-5-phosphate reductoisomerase (EC 1.1.1.267). Genes: dxr (B0682_04345, A0A1T0CI55)
  2-C-methyl-D-erythritol 4-phosphate + NADP(+) = 1-deoxy-D-xylulose 5-phosphate + NADPH + H(+) [RHEA:13717]
Step 2 of 6: 2-C-methyl-D-erythritol 4-phosphate cytidylyltransferase (EC 2.7.7.60). Genes: ispD (B0682_00050, A0A1T0CL31)
  2-C-methyl-D-erythritol 4-phosphate + CTP + H(+) = 4-CDP-2-C-methyl-D-erythritol + diphosphate [RHEA:13429]
Step 3 of 6: 4-(cytidine 5'-diphospho)-2-C-methyl-D-erythritol kinase (EC 2.7.1.148). Genes: ispE (B0682_09115, A0A1T0C7N6)
  4-CDP-2-C-methyl-D-erythritol + ATP = 4-CDP-2-C-methyl-D-erythritol 2-phosphate + ADP + H(+) [RHEA:18437]
Step 4 of 6: 2-C-methyl-D-erythritol 2,4-cyclodiphosphate synthase (EC 4.6.1.12). Genes: ispF (B0682_03175, A0A1T0CHQ6)
  4-CDP-2-C-methyl-D-erythritol 2-phosphate = 2-C-methyl-D-erythritol 2,4-cyclic diphosphate + CMP [RHEA:23864]
Step 5 of 6: (E)-4-hydroxy-3-methylbut-2-enyl-diphosphate synthase (flavodoxin) (EC 1.17.7.3). Genes: ispG (B0682_04255, A0A1T0CHJ1)
  (2E)-4-hydroxy-3-methylbut-2-enyl diphosphate + oxidized [flavodoxin] + H2O + 2 H(+) = 2-C-methyl-D-erythritol 2,4-cyclic diphosphate + reduced [flavodoxin] [RHEA:43604]
Step 6 of 6: 4-hydroxy-3-methylbut-2-enyl diphosphate reductase (EC 1.17.7.4). Genes: ispH (B0682_08410, A0A1T0CB38)
  dimethylallyl diphosphate + 2 oxidized [2Fe-2S]-[ferredoxin] + H2O = (2E)-4-hydroxy-3-methylbut-2-enyl diphosphate + 2 reduced [2Fe-2S]-[ferredoxin] + 2 H(+) [RHEA:24825]
  isopentenyl diphosphate + 2 oxidized [2Fe-2S]-[ferredoxin] + H2O = (2E)-4-hydroxy-3-methylbut-2-enyl diphosphate + 2 reduced [2Fe-2S]-[ferredoxin] + 2 H(+) [RHEA:24488]
